Organism: Flavobacterium seoulense. Proteins placed by automatic annotation (unreviewed entries).

Sub-pathway: 2-oxobutanoate from L-threonine
Step 1 of 1: threonine ammonia-lyase (EC 4.3.1.19). Genes: ilvA (FEM21_18880, A0A066WQN8)
  L-threonine = 2-oxobutanoate + NH4(+) [RHEA:22108]

Sub-pathway: L-isoleucine from 2-oxobutanoate
Step 1 of 4: acetolactate synthase (EC 2.2.1.6). Genes: FEM21_30200 (A0A066WSC6), FEM21_30210 (A0A066WT82)
  2 pyruvate + H(+) = (2S)-2-acetolactate + CO2 [RHEA:25249]
Step 3 of 4: dihydroxy-acid dehydratase (EC 4.2.1.9). Genes: ilvD (FEM21_08360, A0A066WZD7)
  (2R)-2,3-dihydroxy-3-methylbutanoate = 3-methyl-2-oxobutanoate + H2O [RHEA:24809]
  (2R,3R)-2,3-dihydroxy-3-methylpentanoate = (S)-3-methyl-2-oxopentanoate + H2O [RHEA:27694]
Step 3 of 4: dihydroxy-acid dehydratase (EC 4.2.1.9). Genes: ilvD (FEM21_30190, A0A066WMQ8)
  (2R,3R)-2,3-dihydroxy-3-methylpentanoate = (S)-3-methyl-2-oxopentanoate + H2O [RHEA:27694]
  (2R)-2,3-dihydroxy-3-methylbutanoate = 3-methyl-2-oxobutanoate + H2O [RHEA:24809]
Step 4 of 4: branched-chain-amino-acid transaminase (EC 2.6.1.42). Genes: FEM21_11480 (A0A066WP02)
  L-leucine + 2-oxoglutarate = 4-methyl-2-oxopentanoate + L-glutamate [RHEA:18321]
  L-valine + 2-oxoglutarate = 3-methyl-2-oxobutanoate + L-glutamate [RHEA:24813]
  L-isoleucine + 2-oxoglutarate = (S)-3-methyl-2-oxopentanoate + L-glutamate [RHEA:24801]

Not placed at a step:
Other members. Genes: FEM21_30220 (A0A066WJ83)

Pathway: L-isoleucine biosynthesis (amino-acid biosynthesis) in Flavobacterium seoulense.
